lipoprotein posttranslational modification (Gram-negative bacteria)

Organism: Synechococcus sp. PCC 11901
Source: CyanoCyc_PCC11901 (gene list; steps from MetaCyc) (computationally predicted pathway/genome database)

Identifier: PWY-7884
Synonyms: lipoprotein lipoylation; Lol pathway
Pathway class: Protein Modification
Expected taxonomic range: Bacteria

Steps:
1. a [prolipoprotein]-L-cysteine [in] => a [prolipoprotein]-L-cysteine [membrane] (RXN-22554; location: inner membrane (sensu Gram-negative Bacteria))
2. a [prolipoprotein]-L-cysteine + a phosphatidylglycerol => a [prolipoprotein]-S-1,2-diacyl-sn-glyceryl-L-cysteine + sn-glycerol 1-phosphate + H+ (EC 2.5.1.145; RXN0-20; location: periplasm (sensu Gram-negative Bacteria), cytosol)
3. a [prolipoprotein]-S-1,2-diacyl-sn-glyceryl-L-cysteine + H2O => an (S-diacyl-sn-glyceryl)-L-cysteinyl-[apolipoprotein] + a lipoprotein signal peptide (EC 3.4.23.36; RXN-17362)
4. an (S-diacyl-sn-glyceryl)-L-cysteinyl-[apolipoprotein] + a phosphoglyceride => an N-acyl-(S-diacyl-sn-glyceryl)-L-cysteinyl-[lipoprotein] + a 1-lysophospholipid + H+ (EC 2.3.1.269; RXN-17363; location: periplasm (sensu Gram-negative Bacteria), cytosol)
5. an N-acyl-(S-diacyl-sn-glyceryl)-L-cysteinyl-[lipoprotein] [membrane] + a LolA lipoprotein chaperone [out] + ATP [in] + H2O [in] => a LolA-lipoprotein complex [out] + ADP [in] + phosphate [in] + H+ [in] (RXN-22427; location: inner membrane (sensu Gram-negative Bacteria))
6. a LolA-lipoprotein complex [in] => an N-acyl-(S-diacyl-sn-glyceryl)-L-cysteinyl-[lipoprotein] [membrane] + a LolA lipoprotein chaperone [in] (RXN-22553; location: outer membrane (sensu Gram-negative Bacteria))
7. a lipoprotein signal peptide + n H2O => n+1 peptide (EC 3.4.21; RXN0-3201)
   follows step 3

Genes (5): FEK30_RS12105, FEK30_RS13590, FEK30_RS05615, FEK30_RS02330, FEK30_RS09795
